Phenylalanine, tyrosine and tryptophan biosynthesis in Lentilactobacillus kefiri
Subsystem of Lactobacillus kefiri strain Olga (Tjmoutinho/Lactobacillus), a genome-scale metabolic model of Lentilactobacillus kefiri. It holds 15 reactions and 14 genes.
The model file names no subsystems; reactions are grouped by the subsystem or pathway that their identifiers have in BiGG, VMH, KEGG or MetaCyc, so a group may be only a fragment of its pathway.

reaction | equation | compartment | EC | gene rule | PMID
rxn01739_c: ATP:shikimate 3-phosphotransferase | ATP + Shikimate <=> ADP + H+ + 3-phosphoshikimate | cytosol | 2.7.1.71 | 33962_._4_._peg_._2141 | -
rxn02476_c: Phosphoenolpyruvate:3-phosphoshikimate 5-O-(1-carboxyvinyl)-transferase | Phosphoenolpyruvate + 3-phosphoshikimate => Phosphate + 5-O--1-Carboxyvinyl-3-phosphoshikimate | cytosol | 2.5.1.19 | - | -
rxn01255_c: 5-O-(1-Carboxyvinyl)-3-phosphoshikimate phosphate-lyase (chorismate-forming) | 5-O--1-Carboxyvinyl-3-phosphoshikimate => Phosphate + Chorismate | cytosol | 4.2.3.5 | 33962_._4_._peg_._2144 | -
rxn00727_c: Chorismate pyruvate-lyase (amino-accepting) | L-Glutamine + Chorismate => Pyruvate + L-Glutamate + H+ + Anthranilate | cytosol | 4.1.3.27 | 33962_._4_._peg_._2396 | -
rxn00791_c: N-(5-Phospho-D-ribosyl)anthranilate:pyrophosphate phosphoribosyl-transferase | Anthranilate + PRPP => PPi + H+ + N-5-phosphoribosyl-anthranilate | cytosol | 2.4.2.18 | 33962_._4_._peg_._334 | -
rxn02508_c: N-(5-Phospho-beta-D-ribosyl)anthranilate ketol-isomerase | N-5-phosphoribosyl-anthranilate <=> 1-(2-carboxyphenylamino)-1-deoxyribulose 5-phosphate | cytosol | 5.3.1.24 | 33962_._4_._peg_._332 | -
rxn02507_c: 1-(2-Carboxyphenylamino)-1-deoxy-D-ribulose-5-phosphate carboxy-lyase(cyclizing) | H+ + 1-(2-carboxyphenylamino)-1-deoxyribulose 5-phosphate => H2O + CO2 + Indoleglycerol phosphate | cytosol | 4.1.1.48 | 33962_._4_._peg_._333 | -
rxn01682_c: (1S,2R)-1-C-(indol-3-yl)glycerol 3-phosphate D-glyceraldehyde-3-phosphate-lyase | Indoleglycerol phosphate <=> Glyceraldehyde3-phosphate + indol | cytosol | 4.1.2.8, 4.2.1.20 | 33962_._4_._peg_._330 and 33962_._4_._peg_._331 | -
rxn00474_c: L-serine hydro-lyase (adding indole; L-tryptophan-forming) | L-Serine + indol => H2O + L-Tryptophan | cytosol | 4.2.1.122, 4.2.1.20 | 33962_._4_._peg_._330 and 33962_._4_._peg_._331 | -
rxn00726_c: chorismate pyruvate-lyase (amino-accepting; anthranilate-forming) | NH3 + Chorismate => H2O + Pyruvate + H+ + Anthranilate | cytosol | 4.1.3.27 | 33962_._4_._peg_._2396 | -
rxn01740_c: Shikimate:NADP+ 3-oxidoreductase | NADP + Shikimate <=> NADPH + H+ + 3-Dehydroshikimate | cytosol | 1.1.1.25, 1.1.1.282 | 33962_._4_._peg_._2140 | -
rxn01270_c: L-arogenate:2-oxoglutarate aminotransferase | Oxaloacetate + Pretyrosine <=> L-Aspartate + Prephenate | cytosol | 2.6.1.57, 2.6.1.78 | 33962_._4_._peg_._2468 | -
rxn01332_c: Phosphoenolpyruvate:D-erythrose-4-phosphate C-(1-carboxyvinyl)transferase (phosphate hydrolysing, 2-carboxy-2-oxoethyl-forming) | H2O + Phosphoenolpyruvate + D-Erythrose4-phosphate => Phosphate + DAHP | cytosol | 2.5.1.54, 4.1.2.15 | 33962_._4_._peg_._2397 | -
rxn02212_c: 2-Dehydro-3-deoxy-D-arabino-heptonate 7-phosphate phosphate-lyase (cyclyzing) | DAHP => Phosphate + 5-Dehydroquinate | cytosol | 4.2.3.4 | 33962_._4_._peg_._2398 | -
rxn02213_c: 3-Dehydroquinate hydro-lyase | 5-Dehydroquinate => H2O + 3-Dehydroshikimate | cytosol | 4.2.1.10 | 33962_._4_._peg_._1444 or 33962_._4_._peg_._985 | -